Monobactam biosynthesis - Bacillus pumilus SAFR-032
KEGG pathway bpu00261
Organism: Bacillus pumilus SAFR-032 (Prokaryotes > Bacteria > Bacilli > Bacillus)
The steps and any description are KEGG's general ones. This genome's genes are matched to them by orthology.
Class: Metabolism > Biosynthesis of other secondary metabolites

Reactions:
  L-Aspartate => 4-Phospho-L-aspartate. ATP + L-Aspartate <=> ADP + 4-Phospho-L-aspartate (R00480, EC 2.7.2.4). Catalysed by aspartate kinase: BPUM_0356, BPUM_1580, BPUM_2505.
  Sulfate => Adenylyl sulfate. ATP + Sulfate <=> Diphosphate + Adenylyl sulfate (R00529, EC 2.7.7.4). Catalysed by sulfate adenylyltransferase: sat (BPUM_1458).
  Pyruvate + L-Aspartate 4-semialdehyde => (2S,4S)-4-Hydroxy-2,3,4,5-tetrahydrodipicolinate. L-Aspartate 4-semialdehyde + Pyruvate <=> (2S,4S)-4-Hydroxy-2,3,4,5-tetrahydrodipicolinate + H2O (R10147, EC 4.3.3.7). Catalysed by 4-hydroxy-tetrahydrodipicolinate synthase: BPUM_0291, BPUM_1581, BPUM_2978.
  (2S,4S)-4-Hydroxy-2,3,4,5-tetrahydrodipicolinate => 2,3,4,5-Tetrahydrodipicolinate. 2,3,4,5-Tetrahydrodipicolinate + NAD+ + H2O <=> (2S,4S)-4-Hydroxy-2,3,4,5-tetrahydrodipicolinate + NADH + H+ (R04198, EC 1.17.1.8). Catalysed by 4-hydroxy-tetrahydrodipicolinate reductase: BPUM_1980.
  (2S,4S)-4-Hydroxy-2,3,4,5-tetrahydrodipicolinate => 2,3,4,5-Tetrahydrodipicolinate. 2,3,4,5-Tetrahydrodipicolinate + NADP+ + H2O <=> (2S,4S)-4-Hydroxy-2,3,4,5-tetrahydrodipicolinate + NADPH + H+ (R04199, EC 1.17.1.8). Catalysed by 4-hydroxy-tetrahydrodipicolinate reductase: BPUM_1980.

Other genes on the map:
  BPUM_1579: aspartate-semialdehyde dehydrogenase [K00133; EC 1.2.1.11]
